Organism: Secale cereale
Source: MapMan bin assignment (PLAZA 5.0)

Genes assigned to this bin (3):
- GWHGASIY009597
- GWHGASIY026426
- GWHGASIY042225

MapMan bin: Cell cycle organisation > mitosis and meiosis > sister chromatid separation > cohesin establishment > N-acetyltransferase cohesin cofactor (CTF7)
Identifier: 13.3.4.3.3
Parent bin: Cell cycle organisation > mitosis and meiosis > sister chromatid separation > cohesin establishment
